Amino sugar and nucleotide sugar metabolism - Mycolicibacterium diernhoferi
KEGG pathway mdf00520
Organism: Mycolicibacterium diernhoferi (Prokaryotes > Bacteria > Actinomycetota > Mycolicibacterium)
Projected from a reference pathway through KEGG orthologs, so not all of it need apply to this organism.
Class: Metabolism > Glycan biosynthesis and metabolism

UDP-MurNAc biosynthesis, Fru-6P => UDP-MurNAc (module M00995, complete in this genome)
1. D-Fructose 6-phosphate => D-Glucosamine 6-phosphate. L-Glutamine + D-Fructose 6-phosphate <=> L-Glutamate + D-Glucosamine 6-phosphate (R00768, EC 2.6.1.16). Catalysed by glutamine---fructose-6-phosphate transaminase (isomerizing): glmS (K0O62_06885), glmS (K0O62_25700).
2. D-Glucosamine 6-phosphate <=> alpha-D-Glucosamine 1-phosphate. alpha-D-Glucosamine 1-phosphate <=> D-Glucosamine 6-phosphate (R02060, EC 5.4.2.10). Catalysed by phosphoglucosamine mutase: glmM (K0O62_06695).
3. alpha-D-Glucosamine 1-phosphate => N-Acetyl-alpha-D-glucosamine 1-phosphate. Acetyl-CoA + alpha-D-Glucosamine 1-phosphate <=> CoA + N-Acetyl-alpha-D-glucosamine 1-phosphate (R05332, EC 2.3.1.157). Catalysed by bifunctional UDP-N-acetylglucosamine pyrophosphorylase / glucosamine-1-phosphate N-acetyltransferase: glmU (K0O62_23270).
4. N-Acetyl-alpha-D-glucosamine 1-phosphate => UDP-N-acetyl-alpha-D-glucosamine. UTP + N-Acetyl-alpha-D-glucosamine 1-phosphate <=> Diphosphate + UDP-N-acetyl-alpha-D-glucosamine (R00416, EC 2.7.7.23). Catalysed by bifunctional UDP-N-acetylglucosamine pyrophosphorylase / glucosamine-1-phosphate N-acetyltransferase: glmU.
5. UDP-N-acetyl-alpha-D-glucosamine => UDP-N-acetyl-3-(1-carboxyvinyl)-D-glucosamine. Phosphoenolpyruvate + UDP-N-acetyl-alpha-D-glucosamine <=> UDP-N-acetyl-3-(1-carboxyvinyl)-D-glucosamine + Orthophosphate (R00660, EC 2.5.1.7). Catalysed by UDP-N-acetylglucosamine 1-carboxyvinyltransferase: murA (K0O62_21105).
6. UDP-N-acetyl-3-(1-carboxyvinyl)-D-glucosamine => UDP-N-acetylmuramate. UDP-N-acetylmuramate + NAD+ <=> UDP-N-acetyl-3-(1-carboxyvinyl)-D-glucosamine + NADH + H+ (R03191, EC 1.3.1.98). Catalysed by UDP-N-acetylmuramate dehydrogenase: K0O62_04225. Alternatively: UDP-N-acetylmuramate + NADP+ <=> UDP-N-acetyl-3-(1-carboxyvinyl)-D-glucosamine + NADPH + H+ (R03192, EC 1.3.1.98). Catalysed by UDP-N-acetylmuramate dehydrogenase: K0O62_04225.

UDP-Glc biosynthesis, Glc => UDP-Glc (module M00549, complete in this genome)
1. alpha-D-Glucose => alpha-D-Glucose 6-phosphate. ATP + alpha-D-Glucose <=> ADP + alpha-D-Glucose 6-phosphate (R01786, EC 2.7.1.2). Catalysed by glucokinase: K0O62_05515. Alternatively: Polyphosphate + alpha-D-Glucose <=> Polyphosphate + alpha-D-Glucose 6-phosphate (R02189, EC 2.7.1.63). Catalysed by polyphosphate glucokinase: K0O62_12400.
2. alpha-D-Glucose 6-phosphate <=> D-Glucose 1-phosphate. D-Glucose 1-phosphate <=> alpha-D-Glucose 6-phosphate (R00959, EC 5.4.2.2). Catalysed by phosphoglucomutase: pgm (K0O62_09600).
3. D-Glucose 1-phosphate <=> UDP-glucose. UTP + D-Glucose 1-phosphate <=> Diphosphate + UDP-glucose (R00289, EC 2.7.7.9). Catalysed by UTP--glucose-1-phosphate uridylyltransferase: K0O62_23475.

GDP-Man biosynthesis, Fru-6P => GDP-Man (module M01000, complete in this genome)
1. D-Fructose 6-phosphate <=> D-Mannose 6-phosphate. D-Mannose 6-phosphate <=> D-Fructose 6-phosphate (R00772, EC 5.3.1.8). Catalysed by mannose-6-phosphate isomerase: manA (K0O62_07995).
2. D-Mannose 6-phosphate <=> D-Mannose 1-phosphate (R01818, EC 5.4.2.8). Catalysed by phosphomannomutase: K0O62_07460, K0O62_07985.
3. D-Mannose 1-phosphate <=> GDP-mannose. GTP + D-Mannose 1-phosphate <=> Diphosphate + GDP-mannose (R00885, EC 2.7.7.13). Catalysed by mannose-1-phosphate guanylyltransferase: K0O62_07950.

UDP-Gal biosynthesis, Gal => UDP-Gal (module M00554, complete in this genome)
1. alpha-D-Galactose => alpha-D-Galactose 1-phosphate. ATP + alpha-D-Galactose <=> ADP + alpha-D-Galactose 1-phosphate (R01092, EC 2.7.1.6). Catalysed by galactokinase: K0O62_08430.
2. alpha-D-Galactose 1-phosphate <=> UDP-alpha-D-galactose. UDP-glucose + alpha-D-Galactose 1-phosphate <=> D-Glucose 1-phosphate + UDP-alpha-D-galactose (R00955, EC 2.7.7.12). Catalysed by UDPglucose--hexose-1-phosphate uridylyltransferase: galT (K0O62_08435).

UDP-Galf biosynthesis, UDP-Glc => UDP-Galf (module M01004, complete in this genome)
1. UDP-glucose <=> UDP-alpha-D-galactose (R00291, EC 5.1.3.2). Catalysed by UDP-glucose 4-epimerase: K0O62_04370, galE (K0O62_26410).
2. UDP-alpha-D-galactose <=> UDP-alpha-D-galactofuranose (R00505, EC 5.4.99.9). Catalysed by UDP-galactopyranose mutase: glf (K0O62_27675).

Further reactions
  UDP-glucose => UDP-glucuronate. UDP-glucose + H2O + 2 NAD+ <=> UDP-glucuronate + 2 NADH + 2 H+ (R00286, EC 1.1.1.22). Catalysed by UDPglucose 6-dehydrogenase: K0O62_13940, K0O62_25685.
  D-Glucosamine 6-phosphate => D-Fructose 6-phosphate. D-Glucosamine 6-phosphate + H2O <=> D-Fructose 6-phosphate + Ammonia (R00765, EC 3.5.99.6). Catalysed by glucosamine-6-phosphate deaminase: nagB (K0O62_09530).
  N-Acetyl-D-glucosamine 6-phosphate => D-Glucosamine 6-phosphate. N-Acetyl-D-glucosamine 6-phosphate + H2O <=> D-Glucosamine 6-phosphate + Acetate (R02059, EC 3.5.1.25). Catalysed by N-acetylglucosamine-6-phosphate deacetylase: nagA (K0O62_09535).
  N-Acetyl-D-glucosamine => N-Acetyl-D-glucosamine 6-phosphate. Protein N(pi)-phospho-L-histidine + N-Acetyl-D-glucosamine <=> Protein histidine + N-Acetyl-D-glucosamine 6-phosphate (R05199, EC 2.7.1.193). Catalysed by sugar PTS system EIIA component: K0O62_09525; N-acetylglucosamine PTS system EIICBA or EIICB component: K0O62_09520.
  Chitobiose => N-Acetyl-D-glucosamine. Chitobiose + H2O <=> 2 N-Acetyl-D-glucosamine (R00022, EC 3.2.1.52). Catalysed by beta-N-acetylhexosaminidase: K0O62_01985, K0O62_22620.
  N-Acetylmuramate => N-Acetylmuramic acid 6-phosphate. N-Acetylmuramate + Protein N(pi)-phospho-L-histidine <=> N-Acetylmuramic acid 6-phosphate + Protein histidine (R08559, EC 2.7.1.192). Catalysed by sugar PTS system EIIA component: K0O62_09525.
  alpha-D-Glucose 6-phosphate <=> beta-D-Fructose 6-phosphate (R02740, EC 5.3.1.9). Catalysed by glucose-6-phosphate isomerase: pgi (K0O62_05600), pgi (K0O62_23715).
  alpha-D-Glucose 6-phosphate <=> D-Fructose 6-phosphate (R13199, EC 5.3.1.9). Catalysed by glucose-6-phosphate isomerase: pgi.
  D-Glucose 1-phosphate <=> ADP-glucose. ATP + D-Glucose 1-phosphate <=> Diphosphate + ADP-glucose (R00948, EC 2.7.7.27). Catalysed by glucose-1-phosphate adenylyltransferase: glgC (K0O62_21775).
  D-Glucose 1-phosphate <=> CDP-glucose. CTP + D-Glucose 1-phosphate <=> Diphosphate + CDP-glucose (R00956, EC 2.7.7.33). Catalysed by glucose-1-phosphate cytidylyltransferase: K0O62_25670.
  D-Glucose 1-phosphate => dTDP-glucose. dTTP + D-Glucose 1-phosphate <=> Diphosphate + dTDP-glucose (R02328, EC 2.7.7.24). Catalysed by glucose-1-phosphate thymidylyltransferase: rfbA (K0O62_03180), rfbA (K0O62_25690).
  UDP-L-arabinose <=> UDP-L-arabinofuranose (R09009, EC 5.4.99.9). Catalysed by UDP-galactopyranose mutase: glf.
  GDP-mannose => GDP-D-mannuronate. GDP-mannose + H2O + 2 NAD+ <=> GDP-D-mannuronate + 2 NADH + 2 H+ (R00880, EC 1.1.1.132). Catalysed by GDP-mannose 6-dehydrogenase: K0O62_25565.
  D-Glucose => alpha-D-Glucose 6-phosphate. Protein N(pi)-phospho-L-histidine + D-Glucose <=> Protein histidine + alpha-D-Glucose 6-phosphate (R02738, EC 2.7.1.199). Catalysed by sugar PTS system EIIA component: K0O62_09525.

Modules complete in this genome
  UDP-Glc biosynthesis, Glc => UDP-Glc (M00549)
  UDP-Gal biosynthesis, Gal => UDP-Gal (M00554)
  UDP-GlcNAc biosynthesis, prokaryotes, Fru-6P => UDP-GlcNAc (M00909)
  UDP-MurNAc biosynthesis, Fru-6P => UDP-MurNAc (M00995)
  UDP-Galf biosynthesis, UDP-Glc => UDP-Galf (M01004)
  GDP-Man biosynthesis, Fru-6P => GDP-Man (M01000)
